Organism: Nakamurella alba. Proteins placed by automatic annotation (unreviewed entries).

Sub-pathway: L-histidine from 5-phospho-alpha-D-ribose 1-diphosphate
Step 1 of 9: ATP phosphoribosyltransferase (EC 2.4.2.17). Genes: hisG (GIS00_22885, A0A7K1FUB3)
  1-(5-phospho-beta-D-ribosyl)-ATP + diphosphate = 5-phospho-alpha-D-ribose 1-diphosphate + ATP [RHEA:18473]
Step 2 of 9: phosphoribosyl-ATP diphosphatase (EC 3.6.1.31). Genes: hisE (GIS00_22880, A0A7K1FRL1)
  1-(5-phospho-beta-D-ribosyl)-ATP + H2O = 1-(5-phospho-beta-D-ribosyl)-5'-AMP + diphosphate + H(+) [RHEA:22828]
Step 3 of 9: phosphoribosyl-AMP cyclohydrolase (EC 3.5.4.19); phosphoribosyl-ATP diphosphatase (EC 3.6.1.31). Genes: hisI (GIS00_22640, A0A7K1FTM9)
  1-(5-phospho-beta-D-ribosyl)-5'-AMP + H2O = 1-(5-phospho-beta-D-ribosyl)-5-[(5-phospho-beta-D-ribosylamino)methylideneamino]imidazole-4-carboxamide [RHEA:20049]
  1-(5-phospho-beta-D-ribosyl)-ATP + H2O = 1-(5-phospho-beta-D-ribosyl)-5'-AMP + diphosphate + H(+) [RHEA:22828]
Step 4 of 9: 1-(5-phosphoribosyl)-5-[(5-phosphoribosylamino)methylideneamino]imidazole-4-carboxamide isomerase (EC 5.3.1.16). Genes: priA (GIS00_22625, A0A7K1FRH3)
  1-(5-phospho-beta-D-ribosyl)-5-[(5-phospho-beta-D-ribosylamino)methylideneamino]imidazole-4-carboxamide = 5-[(5-phospho-1-deoxy-D-ribulos-1-ylimino)methylamino]-1-(5-phospho-beta-D-ribosyl)imidazole-4-carboxamide [RHEA:15469]
Step 5 of 9: imidazole glycerol-phosphate synthase (EC 4.3.2.10). Genes: hisF (GIS00_22635, A0A7K1FRG8)
  5-[(5-phospho-1-deoxy-D-ribulos-1-ylimino)methylamino]-1-(5-phospho-beta-D-ribosyl)imidazole-4-carboxamide + L-glutamine = D-erythro-1-(imidazol-4-yl)glycerol 3-phosphate + 5-amino-1-(5-phospho-beta-D-ribosyl)imidazole-4-carboxamide + L-glutamate + H(+) [RHEA:24793]
Step 5 of 9: imidazole glycerol-phosphate synthase (EC 4.3.2.10); glutaminase (EC 3.5.1.2). Genes: hisH (GIS00_22190, A0A7K1FRF1)
  5-[(5-phospho-1-deoxy-D-ribulos-1-ylimino)methylamino]-1-(5-phospho-beta-D-ribosyl)imidazole-4-carboxamide + L-glutamine = D-erythro-1-(imidazol-4-yl)glycerol 3-phosphate + 5-amino-1-(5-phospho-beta-D-ribosyl)imidazole-4-carboxamide + L-glutamate + H(+) [RHEA:24793]
  L-glutamine + H2O = L-glutamate + NH4(+) [RHEA:15889]
Step 6 of 9: imidazoleglycerol-phosphate dehydratase (EC 4.2.1.19). Genes: hisB (GIS00_22185, A0A7K1FTD5)
  D-erythro-1-(imidazol-4-yl)glycerol 3-phosphate = 3-(imidazol-4-yl)-2-oxopropyl phosphate + H2O [RHEA:11040]
Step 7 of 9: histidinol-phosphate transaminase (EC 2.6.1.9). Genes: hisC (GIS00_22180, A0A7K1FR77)
  L-histidinol phosphate + 2-oxoglutarate = 3-(imidazol-4-yl)-2-oxopropyl phosphate + L-glutamate [RHEA:23744]
Step 8 of 9: histidinol-phosphatase (EC 3.1.3.15). Genes: hisN (GIS00_05135, A0A7K1FGU3)
  L-histidinol phosphate + H2O = L-histidinol + phosphate [RHEA:14465]
Step 9 of 9: histidinol dehydrogenase (EC 1.1.1.23). Genes: hisD (GIS00_22175, A0A7K1FR72)
  L-histidinol + 2 NAD(+) + H2O = L-histidine + 2 NADH + 3 H(+) [RHEA:20641]

Pathway: L-histidine biosynthesis (amino-acid biosynthesis) in Nakamurella alba.
